Organism: Solanum tuberosum
Source: MapMan bin assignment (PLAZA 5.0)

Genes assigned to this bin (5):
LOC102582924, LOC102585516, LOC102585743, LOC102586814, LOC102596258

MapMan bin: Phytohormone action > gibberellin > biosynthesis > gibberellin 3-oxidase
Identifier: 11.6.1.6
Parent bin: Phytohormone action > gibberellin > biosynthesis
